# RNA degradation - Paenibacillus borealis
KEGG pathway pbd03018
Organism: Paenibacillus borealis (Prokaryotes > Bacteria > Bacilli > Paenibacillus)
The steps and any description are KEGG's general ones. This genome's genes are matched to them by orthology.
Class: Genetic Information Processing > Folding, sorting and degradation

[Genes]
  eno (PBOR_00910): enolase [K01689; EC 4.2.1.11]
  PBOR_21230: polynucleotide phosphorylase [K00962; EC 2.7.7.8]
  PBOR_21055: DEAD/DEAH box helicase [K11927; EC 5.6.2.7]
  PBOR_12625: RNA helicase [K05592; EC 5.6.2.7]
  PBOR_13045: DEAD/DEAH box helicase [K05592; EC 5.6.2.7]
  PBOR_34075: RNA helicase [K05592; EC 5.6.2.7]
  PBOR_07650: ATP-dependent DNA helicase RecQ [K03654; EC 5.6.2.4]
  PBOR_00600: transcription termination factor Rho [K03628]
  PBOR_21080: ribonuclease [K18682; EC 3.1.-.-]
  PBOR_21180: ribonuclease J [K12574; EC 3.1.-.-]
  PBOR_13005: 6-phosphofructokinase [K00850; EC 2.7.1.11]
  dnaK (PBOR_27660): molecular chaperone DnaK [K04043]
  groEL (PBOR_05965): molecular chaperone GroEL [K04077; EC 5.6.1.7]
  PBOR_15950: RNA chaperone Hfq [K03666]
  PBOR_20430: RNA-binding protein Hfq [K03666]
  PBOR_20050: polyphosphate kinase [K00937; EC 2.7.4.1]
